Cytoskeleton organisation > microtubular network > Kinesin microtubule-based motor protein activities > motor protein (Kinesin-14)
Daucus carota, MapMan bin assignment (PLAZA 5.0)

Identifier: 20.1.3.12
Parent bin: Cytoskeleton organisation > microtubular network > Kinesin microtubule-based motor protein activities

Genes assigned to this bin (15):
DCAR_000615, DCAR_000973, DCAR_001937, DCAR_002864, DCAR_003440, DCAR_003449, DCAR_005406, DCAR_011354, DCAR_012724, DCAR_013262, DCAR_016619, DCAR_019643, DCAR_023205, DCAR_024924, DCAR_029370
